MapMan bin: Protein modification > acetylation > N-terminal acetylase (NAA70)
Species: Setaria italica
Database: MapMan bin assignment (PLAZA 5.0)
Identifier: 18.2.6
Parent bin: Protein modification > acetylation

Genes assigned to this bin (2):
- Seita.1G358300
- Seita.6G050600
